One subsystem of Minicystis-rosea (paromita98/RECONSTRUCTION-OF-GENOME-SCALE-METABOLIC-MODEL), a genome-scale metabolic model of Minicystis rosea: 52 reactions and 17 genes.

- H+ + NADH + (2E)-Dodecenoyl-[acp] -> NAD + Dodecanoyl-ACP in the cytosol. Dodecanoyl-[acyl-carrier protein]:malonyl-CoA C-acyltransferase(decarboxylating, oxoacyl- and enoyl-reducing) (EC 2.3.1.86), encoded by NZ_CP016211_1_13304001_13305551 or NZ_CP016211_1_13551650_13550145 or NZ_CP016211_1_3178756_3177104 or NZ_CP016211_1_5282130_5280631 or NZ_CP016211_1_8035431_8036960 or NZ_CP016211_1_8438867_8440465 or NZ_CP016211_1_9373393_9375018.
- H+ + Dodecanoyl-ACP + Malonyl-acyl-carrierprotein- -> CO2 + 3-oxotetradecanoyl-acp + ACP in the cytosol. dodecanoyl-[acyl-carrier-protein]:malonyl-[acyl-carrier-protein] C-acyltransferase (decarboxylating) (EC 2.3.1.86), encoded by NZ_CP016211_1_13304001_13305551 or NZ_CP016211_1_13551650_13550145 or NZ_CP016211_1_13983376_13982402 or NZ_CP016211_1_3178756_3177104 or NZ_CP016211_1_3443720_3442746 or NZ_CP016211_1_5282130_5280631 or NZ_CP016211_1_5654920_5653655 or NZ_CP016211_1_5961538_5960567 or NZ_CP016211_1_8035431_8036960 or NZ_CP016211_1_8438867_8440465 or NZ_CP016211_1_9373393_9375018.
- NADP + HMA <-> H+ + NADPH + 3-oxotetradecanoyl-acp in the cytosol. (3R)-3-Hydroxytetradecanoyl-[acyl-carrier-protein]:NADP+ oxidoreductase (EC 2.3.1.86), encoded by NZ_CP016211_1_13304001_13305551 or NZ_CP016211_1_13551650_13550145 or NZ_CP016211_1_3178756_3177104 or NZ_CP016211_1_3427563_3426823 or NZ_CP016211_1_5282130_5280631 or NZ_CP016211_1_8035431_8036960 or NZ_CP016211_1_8438867_8440465 or NZ_CP016211_1_9373393_9375018.
- H2O + Dodecanoyl-ACP -> H+ + ACP + ddca in the cytosol. Dodecanoyl-[acyl-carrier-protein] hydrolase (EC 3.1.2.21), encoded by NZ_CP016211_1_2309254_2307209 or NZ_CP016211_1_4736361_4734124 or NZ_CP016211_1_5119726_5121930 or NZ_CP016211_1_5125871_5124018 or NZ_CP016211_1_5372550_5370310.
- (R)-3-Hydroxybutanoyl-[acyl-carrier protein] -> H2O + But-2-enoyl-[acyl-carrier protein] in the cytosol. (3R)-3-Hydroxybutanoyl-[acyl-carrier-protein] hydro-lyase (EC 4.2.1.59, 4.2.1.58, 4.2.1.60, 4.2.1.61), no gene assigned.
- H+ + NADH + But-2-enoyl-[acyl-carrier protein] -> NAD + Butyryl-ACP in the cytosol. Butyryl-[acyl-carrier protein]:malonyl-CoA C-acyltransferase(decarboxylating, oxoacyl- and enoyl-reducing) (EC 2.3.1.86), encoded by NZ_CP016211_1_13304001_13305551 or NZ_CP016211_1_13551650_13550145 or NZ_CP016211_1_3178756_3177104 or NZ_CP016211_1_5282130_5280631 or NZ_CP016211_1_8035431_8036960 or NZ_CP016211_1_8438867_8440465 or NZ_CP016211_1_9373393_9375018.
- H+ + Butyryl-ACP + Malonyl-acyl-carrierprotein- -> CO2 + 3-Oxohexanoyl-[acp] + ACP in the cytosol. butyryl-[acyl-carrier protein]:malonyl-[acyl-carrier-protein] C-acyltransferase (decarboxylating) (EC 2.3.1.86), encoded by NZ_CP016211_1_13304001_13305551 or NZ_CP016211_1_13551650_13550145 or NZ_CP016211_1_13983376_13982402 or NZ_CP016211_1_3178756_3177104 or NZ_CP016211_1_3443720_3442746 or NZ_CP016211_1_5282130_5280631 or NZ_CP016211_1_5654920_5653655 or NZ_CP016211_1_5961538_5960567 or NZ_CP016211_1_8035431_8036960 or NZ_CP016211_1_8438867_8440465 or NZ_CP016211_1_9373393_9375018.
- NADP + D-3-Hydroxyhexanoyl-[acp] <-> H+ + NADPH + 3-Oxohexanoyl-[acp] in the cytosol. (3R)-3-Hydroxyhexanoyl-[acyl-carrier-protein]:NADP+ oxidoreductase (EC 2.3.1.86), encoded by NZ_CP016211_1_13304001_13305551 or NZ_CP016211_1_13551650_13550145 or NZ_CP016211_1_3178756_3177104 or NZ_CP016211_1_3427563_3426823 or NZ_CP016211_1_5282130_5280631 or NZ_CP016211_1_8035431_8036960 or NZ_CP016211_1_8438867_8440465 or NZ_CP016211_1_9373393_9375018.
- (R)-3-Hydroxyacyl-[acyl-carrier protein] <-> H2O + But-2-enoyl-[acyl-carrier protein] in the cytosol. 3-hydroxyacyl-[acyl-carrier-protein] dehydratase (n-C4:0) (EC 4.2.1.59, 4.2.1.58, 4.2.1.60, 4.2.1.61), no gene assigned.
- D-3-Hydroxyhexanoyl-[acp] <-> H2O + (2E)-Hexenoyl-[acp] in the cytosol. (3R)-3-Hydroxybutanoyl-[acyl-carrier-protein] hydro-lyase (EC 2.3.1.86), encoded by NZ_CP016211_1_13304001_13305551 or NZ_CP016211_1_13551650_13550145 or NZ_CP016211_1_3178756_3177104 or NZ_CP016211_1_5282130_5280631 or NZ_CP016211_1_8035431_8036960 or NZ_CP016211_1_8438867_8440465 or NZ_CP016211_1_9373393_9375018.
- H+ + NADH + (2E)-Hexenoyl-[acp] -> NAD + Hexanoyl-ACP in the cytosol. Hexanoyl-[acyl-carrier protein]:malonyl-CoA C-acyltransferase(decarboxylating, oxoacyl- and enoyl-reducing) (EC 2.3.1.86), encoded by NZ_CP016211_1_13304001_13305551 or NZ_CP016211_1_13551650_13550145 or NZ_CP016211_1_3178756_3177104 or NZ_CP016211_1_5282130_5280631 or NZ_CP016211_1_8035431_8036960 or NZ_CP016211_1_8438867_8440465 or NZ_CP016211_1_9373393_9375018.
- H+ + Hexanoyl-ACP + Malonyl-acyl-carrierprotein- -> CO2 + 3-oxooctanoyl-acp + ACP in the cytosol. hexanoyl-[acyl-carrier protein]:malonyl-[acyl-carrier-protein] C-acyltransferase (decarboxylating) (EC 2.3.1.86), encoded by NZ_CP016211_1_13304001_13305551 or NZ_CP016211_1_13551650_13550145 or NZ_CP016211_1_13983376_13982402 or NZ_CP016211_1_3178756_3177104 or NZ_CP016211_1_3443720_3442746 or NZ_CP016211_1_5282130_5280631 or NZ_CP016211_1_5654920_5653655 or NZ_CP016211_1_5961538_5960567 or NZ_CP016211_1_8035431_8036960 or NZ_CP016211_1_8438867_8440465 or NZ_CP016211_1_9373393_9375018.
- NADP + (R)-3-Hydroxyoctanoyl-[acyl-carrier protein] <-> H+ + NADPH + 3-oxooctanoyl-acp in the cytosol. (3R)-3-Hydroxyoctanoyl-[acyl-carrier-protein]:NADP+ oxidoreductase (EC 2.3.1.86), encoded by NZ_CP016211_1_13304001_13305551 or NZ_CP016211_1_13551650_13550145 or NZ_CP016211_1_3178756_3177104 or NZ_CP016211_1_3427563_3426823 or NZ_CP016211_1_5282130_5280631 or NZ_CP016211_1_8035431_8036960 or NZ_CP016211_1_8438867_8440465 or NZ_CP016211_1_9373393_9375018.
- R-3-hydroxypalmitoyl-acyl-carrierprotein- <-> H2O + (2E)-Hexadecenoyl-[acp] in the cytosol. (3R)-3-Hydroxypalmitoyl-[acyl-carrier-protein] hydro-lyase (EC 2.3.1.86), encoded by NZ_CP016211_1_13304001_13305551 or NZ_CP016211_1_13551650_13550145 or NZ_CP016211_1_3178756_3177104 or NZ_CP016211_1_5282130_5280631 or NZ_CP016211_1_8035431_8036960 or NZ_CP016211_1_8438867_8440465 or NZ_CP016211_1_9373393_9375018.
- H+ + NADH + (2E)-Hexadecenoyl-[acp] -> NAD + hexadecanoyl-acp in the cytosol. Hexadecanoyl-[acyl-carrier protein]:malonyl-CoA C-acyltransferase(decarboxylating, oxoacyl- and enoyl-reducing) (EC 2.3.1.86), encoded by NZ_CP016211_1_13304001_13305551 or NZ_CP016211_1_13551650_13550145 or NZ_CP016211_1_3178756_3177104 or NZ_CP016211_1_5282130_5280631 or NZ_CP016211_1_8035431_8036960 or NZ_CP016211_1_8438867_8440465 or NZ_CP016211_1_9373393_9375018.
- H+ + NADH + (2E)-Hexadecenoyl-[acp] -> NAD + Palmitoyl-ACP in the cytosol. trans hexadecenoyl-[acp] reductase (EC 1.3.1.9), no gene assigned.
- (R)-3-Hydroxyoctanoyl-[acyl-carrier protein] -> H2O + (2E)-Octenoyl-[acp] in the cytosol. (3R)-3-Hydroxybutanoyl-[acyl-carrier-protein] hydro-lyase (EC 2.3.1.86), encoded by NZ_CP016211_1_13304001_13305551 or NZ_CP016211_1_13551650_13550145 or NZ_CP016211_1_3178756_3177104 or NZ_CP016211_1_5282130_5280631 or NZ_CP016211_1_8035431_8036960 or NZ_CP016211_1_8438867_8440465 or NZ_CP016211_1_9373393_9375018.
- H+ + NADH + (2E)-Octenoyl-[acp] -> NAD + Octanoyl-ACP in the cytosol. Octanoyl-[acyl-carrier protein]:malonyl-CoA C-acyltransferase(decarboxylating, oxoacyl- and enoyl-reducing) (EC 2.3.1.86), encoded by NZ_CP016211_1_13304001_13305551 or NZ_CP016211_1_13551650_13550145 or NZ_CP016211_1_3178756_3177104 or NZ_CP016211_1_5282130_5280631 or NZ_CP016211_1_8035431_8036960 or NZ_CP016211_1_8438867_8440465 or NZ_CP016211_1_9373393_9375018.
- H+ + Octanoyl-ACP + Malonyl-acyl-carrierprotein- -> CO2 + 3-oxodecanoyl-acp + ACP in the cytosol. Octanoyl-[acyl-carrier protein]:malonyl-[acyl-carrier-protein] C-acyltransferase (decarboxylating) (EC 2.3.1.86), encoded by NZ_CP016211_1_13304001_13305551 or NZ_CP016211_1_13551650_13550145 or NZ_CP016211_1_13983376_13982402 or NZ_CP016211_1_3178756_3177104 or NZ_CP016211_1_3443720_3442746 or NZ_CP016211_1_5282130_5280631 or NZ_CP016211_1_5654920_5653655 or NZ_CP016211_1_5961538_5960567 or NZ_CP016211_1_8035431_8036960 or NZ_CP016211_1_8438867_8440465 or NZ_CP016211_1_9373393_9375018.
- H+ + NADPH + 3-oxodecanoyl-acp -> NADP + (R)-3-Hydroxydecanoyl-[acyl-carrier protein] in the cytosol. (3R)-3-Hydroxydecanoyl-[acyl-carrier-protein]:NADP+ oxidoreductase (EC 2.3.1.86), encoded by NZ_CP016211_1_13304001_13305551 or NZ_CP016211_1_13551650_13550145 or NZ_CP016211_1_3178756_3177104 or NZ_CP016211_1_3427563_3426823 or NZ_CP016211_1_5282130_5280631 or NZ_CP016211_1_8035431_8036960 or NZ_CP016211_1_8438867_8440465 or NZ_CP016211_1_9373393_9375018.
- (R)-3-Hydroxydecanoyl-[acyl-carrier protein] <-> H2O + (2E)-Decenoyl-[acp] in the cytosol. (3R)-3-Hydroxybutanoyl-[acyl-carrier-protein] hydro-lyase (EC 2.3.1.86), encoded by NZ_CP016211_1_13304001_13305551 or NZ_CP016211_1_13551650_13550145 or NZ_CP016211_1_3178756_3177104 or NZ_CP016211_1_5282130_5280631 or NZ_CP016211_1_8035431_8036960 or NZ_CP016211_1_8438867_8440465 or NZ_CP016211_1_9373393_9375018.
- H+ + NADH + (2E)-Decenoyl-[acp] -> NAD + Decanoyl-ACP in the cytosol. Decanoyl-[acyl-carrier protein]:malonyl-CoA C-acyltransferase(decarboxylating, oxoacyl- and enoyl-reducing) (EC 2.3.1.86), encoded by NZ_CP016211_1_13304001_13305551 or NZ_CP016211_1_13551650_13550145 or NZ_CP016211_1_3178756_3177104 or NZ_CP016211_1_5282130_5280631 or NZ_CP016211_1_8035431_8036960 or NZ_CP016211_1_8438867_8440465 or NZ_CP016211_1_9373393_9375018.
- H+ + Decanoyl-ACP + Malonyl-acyl-carrierprotein- -> CO2 + 3-oxododecanoyl-acp + ACP in the cytosol. Decanoyl-[acyl-carrier protein]:malonyl-[acyl-carrier-protein] C-acyltransferase (decarboxylating) (EC 2.3.1.86), encoded by NZ_CP016211_1_13304001_13305551 or NZ_CP016211_1_13551650_13550145 or NZ_CP016211_1_13983376_13982402 or NZ_CP016211_1_3178756_3177104 or NZ_CP016211_1_3443720_3442746 or NZ_CP016211_1_5282130_5280631 or NZ_CP016211_1_5654920_5653655 or NZ_CP016211_1_5961538_5960567 or NZ_CP016211_1_8035431_8036960 or NZ_CP016211_1_8438867_8440465 or NZ_CP016211_1_9373393_9375018.
- NADP + D-3-Hydroxydodecanoyl-[acp] <-> H+ + NADPH + 3-oxododecanoyl-acp in the cytosol. (3R)-3-Hydroxydodecanoyl-[acyl-carrier-protein]:NADP+ oxidoreductase (EC 2.3.1.86), encoded by NZ_CP016211_1_13304001_13305551 or NZ_CP016211_1_13551650_13550145 or NZ_CP016211_1_3178756_3177104 or NZ_CP016211_1_3427563_3426823 or NZ_CP016211_1_5282130_5280631 or NZ_CP016211_1_8035431_8036960 or NZ_CP016211_1_8438867_8440465 or NZ_CP016211_1_9373393_9375018.
- H2O + Decanoyl-ACP -> H+ + ACP + Decanoate in the cytosol. fatty-acyl-ACP hydrolase (EC 3.1.2.14), no gene assigned.
- H2O + Octanoyl-ACP -> H+ + ACP + octanoate in the cytosol. fatty-acyl-ACP hydrolase (EC 3.1.2.14), no gene assigned.
- HMA <-> H2O + (2E)-Tetradecenoyl-[acp] in the cytosol. (3R)-3-Hydroxypalmitoyl-[acyl-carrier-protein] hydro-lyase (EC 2.3.1.86), encoded by NZ_CP016211_1_13304001_13305551 or NZ_CP016211_1_13551650_13550145 or NZ_CP016211_1_3178756_3177104 or NZ_CP016211_1_5282130_5280631 or NZ_CP016211_1_8035431_8036960 or NZ_CP016211_1_8438867_8440465 or NZ_CP016211_1_9373393_9375018.
- H+ + NADH + (2E)-Tetradecenoyl-[acp] -> NAD + Myristoyl-ACP in the cytosol. Tetradecanoyl-[acyl-carrier protein]:malonyl-CoA C-acyltransferase(decarboxylating, oxoacyl- and enoyl-reducing) (EC 2.3.1.86), encoded by NZ_CP016211_1_13304001_13305551 or NZ_CP016211_1_13551650_13550145 or NZ_CP016211_1_3178756_3177104 or NZ_CP016211_1_5282130_5280631 or NZ_CP016211_1_8035431_8036960 or NZ_CP016211_1_8438867_8440465 or NZ_CP016211_1_9373393_9375018.
- H+ + Myristoyl-ACP + Malonyl-acyl-carrierprotein- -> CO2 + 3-oxohexadecanoyl-acp + ACP in the cytosol. Tetradecanoyl-[acyl-carrier protein]:malonyl-[acyl-carrier-protein] C-acyltransferase (decarboxylating) (EC 2.3.1.86), encoded by NZ_CP016211_1_13304001_13305551 or NZ_CP016211_1_13551650_13550145 or NZ_CP016211_1_13983376_13982402 or NZ_CP016211_1_3178756_3177104 or NZ_CP016211_1_3443720_3442746 or NZ_CP016211_1_5282130_5280631 or NZ_CP016211_1_5654920_5653655 or NZ_CP016211_1_5961538_5960567 or NZ_CP016211_1_8035431_8036960 or NZ_CP016211_1_8438867_8440465 or NZ_CP016211_1_9373393_9375018.
- NADP + R-3-hydroxypalmitoyl-acyl-carrierprotein- <-> H+ + NADPH + 3-oxohexadecanoyl-acp in the cytosol. (3R)-3-Hydroxypalmitoyl-[acyl-carrier-protein]:NADP+ oxidoreductase (EC 2.3.1.86), encoded by NZ_CP016211_1_13304001_13305551 or NZ_CP016211_1_13551650_13550145 or NZ_CP016211_1_3178756_3177104 or NZ_CP016211_1_3427563_3426823 or NZ_CP016211_1_5282130_5280631 or NZ_CP016211_1_8035431_8036960 or NZ_CP016211_1_8438867_8440465 or NZ_CP016211_1_9373393_9375018.
- H2O + Myristoyl-ACP -> H+ + ACP + Myristic acid in the cytosol. fatty-acyl-ACP hydrolase (EC 3.1.2.14), no gene assigned.
- NADP + (R)-3-Hydroxybutanoyl-[acyl-carrier protein] <-> H+ + NADPH + Acetoacetyl-ACP in the cytosol. (3R)-3-Hydroxybutanoyl-[acyl-carrier protein]:NADP+ oxidoreductase (EC 2.3.1.86), encoded by NZ_CP016211_1_13304001_13305551 or NZ_CP016211_1_13551650_13550145 or NZ_CP016211_1_3178756_3177104 or NZ_CP016211_1_3427563_3426823 or NZ_CP016211_1_5282130_5280631 or NZ_CP016211_1_8035431_8036960 or NZ_CP016211_1_8438867_8440465 or NZ_CP016211_1_9373393_9375018.
- H+ + Malonyl-acyl-carrierprotein- + Acetyl-ACP -> CO2 + Acetoacetyl-ACP + ACP in the cytosol. Acyl-[acyl-carrier-protein]:malonyl-[acyl-carrier-protein] C-acyltransferase (decarboxylating) (EC 2.3.1.86), encoded by NZ_CP016211_1_13304001_13305551 or NZ_CP016211_1_13551650_13550145 or NZ_CP016211_1_13983376_13982402 or NZ_CP016211_1_3178756_3177104 or NZ_CP016211_1_3443720_3442746 or NZ_CP016211_1_5282130_5280631 or NZ_CP016211_1_5654920_5653655 or NZ_CP016211_1_5961538_5960567 or NZ_CP016211_1_8035431_8036960 or NZ_CP016211_1_8438867_8440465 or NZ_CP016211_1_9373393_9375018.
- H+ + NADH + trans-2,3-Dehydroacyl-[acyl-carrier protein] -> NAD + Acyl-[acyl-carrier protein] in the cytosol. acyl-[acyl-carrier-protein]:NAD+ oxidoreductase (EC 1.3.1.9), no gene assigned.
- R-3-hydroxypalmitoyl-acyl-carrierprotein- <-> H2O + 2-Hexadecenoyl-[acyl-carrier protein] in the cytosol. (3R)-3-Hydroxypalmitoyl-[acyl-carrier protein] hydro-lyase (EC 4.2.1.59, 4.2.1.58, 4.2.1.60, 4.2.1.61), no gene assigned.
- H+ + NADH + (2E)-Octadecenoyl-[acp] -> NAD + Stearoyl-[acyl-carrier protein] in the cytosol. rxn07579 (EC 1.3.1.9), no gene assigned.
- H2O + Stearoyl-[acyl-carrier protein] -> H+ + ACP + ocdca in the cytosol. RXN-9548 (EC 3.1.2.14), no gene assigned.
- H+ + NADPH + 3-oxo-cis-dodec-5-enoyl-[acyl-carrier protein] <-> NADP + (R)-3-hydroxy-cis-dodec-5-enoyl-[acyl-carrier protein] in the cytosol. 3-oxoacyl-[acyl-carrier-protein] reductase (n-C12:1) (EC 1.1.1.100), encoded by NZ_CP016211_1_3427563_3426823.
- (R)-3-hydroxy-cis-dodec-5-enoyl-[acyl-carrier protein] -> H2O + trans-3-cis-5-dodecenoyl-[acyl-carrier protein] in the cytosol. 3-hydroxyacyl-[acyl-carrier-protein] dehydratase (n-C12:1) (EC 4.2.1.59, 4.2.1.58, 4.2.1.60, 4.2.1.61), no gene assigned.
- H+ + NADH + trans-3-cis-5-dodecenoyl-[acyl-carrier protein] <-> NAD + cis-dodec-5-enoyl-[acyl-carrier protein] in the cytosol. enoyl-[acyl-carrier-protein] reductase (NADH) (n-C12:1) (EC 1.3.1.9), no gene assigned.
- H+ + NADPH + 3-oxo-cis-myristol-7-eoyl-[acyl-carrier protein] <-> NADP + (R)-3-hydroxy-cis-myristol-7-eoyl-[acyl-carrier protein] in the cytosol. 3-oxoacyl-[acyl-carrier-protein] reductase (n-C14:1) (EC 1.1.1.100), encoded by NZ_CP016211_1_3427563_3426823.
- (R)-3-hydroxy-cis-myristol-7-eoyl-[acyl-carrier protein] -> H2O + trans-3-cis-7-myristoleoyl-[acyl-carrier protein] in the cytosol. 3-hydroxyacyl-[acyl-carrier-protein] dehydratase (n-C14:1) (EC 4.2.1.59, 4.2.1.58, 4.2.1.60, 4.2.1.61), no gene assigned.
- H+ + NADH + trans-3-cis-7-myristoleoyl-[acyl-carrier protein] <-> NAD + Tetradecenoyl-ACP in the cytosol. enoyl-[acyl-carrier-protein] reductase (NADH) (n-C14:1) (EC 1.3.1.9), no gene assigned.
- H+ + NADPH + 3-oxo-cis-palm-9-eoyl-[acyl-carrier protein] <-> NADP + (R)-3-hydroxy-cis-palm-9-eoyl-[acyl-carrier protein] in the cytosol. 3-oxoacyl-[acyl-carrier-protein] reductase (n-C16:1) (EC 1.1.1.100), encoded by NZ_CP016211_1_3427563_3426823.
- (R)-3-hydroxy-cis-palm-9-eoyl-[acyl-carrier protein] -> H2O + trans-3-cis-9-palmitoleoyl-[acyl-carrier protein] in the cytosol. 3-hydroxyacyl-[acyl-carrier-protein] dehydratase (n-C16:1) (EC 4.2.1.59, 4.2.1.58, 4.2.1.60, 4.2.1.61), no gene assigned.
- H+ + NADH + trans-3-cis-9-palmitoleoyl-[acyl-carrier protein] <-> NAD + Hexadecenoyl-ACP in the cytosol. enoyl-[acyl-carrier-protein] reductase (NADH) (n-C16:1) (EC 1.3.1.9), no gene assigned.
- H+ + NADPH + 3-Oxooctadecanoyl-[acyl-carrier protein] <-> NADP + R-3-Hydroxyoctadecanoyl-acyl-carrierprotein- in the cytosol. 3-oxoacyl-[acyl-carrier-protein] reductase (n-C18:0) (EC 1.1.1.100), encoded by NZ_CP016211_1_3427563_3426823.
- R-3-Hydroxyoctadecanoyl-acyl-carrierprotein- -> H2O + trans-octadec-2-enoyl-[acyl-carrier protein] in the cytosol. 3-hydroxyacyl-[acyl-carrier-protein] dehydratase (n-C18:0) (EC 4.2.1.59, 4.2.1.58, 4.2.1.60, 4.2.1.61), no gene assigned.
- H+ + NADPH + 3-oxo-cis-vacc-11-enoyl-[acyl-carrier protein] <-> NADP + (R)-3-hydroxy-cis-vacc-11-enoyl-[acyl-carrier protein] in the cytosol. 3-oxoacyl-[acyl-carrier-protein] reductase (n-C18:1) (EC 1.1.1.100), encoded by NZ_CP016211_1_3427563_3426823.
- (R)-3-hydroxy-cis-vacc-11-enoyl-[acyl-carrier protein] -> H2O + trans-3-cis-11-vacceoyl-[acyl-carrier protein] in the cytosol. 3-hydroxyacyl-[acyl-carrier-protein] dehydratase (n-C18:1) (EC 4.2.1.59, 4.2.1.58, 4.2.1.60, 4.2.1.61), no gene assigned.
- H+ + NADH + trans-3-cis-11-vacceoyl-[acyl-carrier protein] <-> NAD + Octadecenoyl-ACP in the cytosol. enoyl-[acyl-carrier-protein] reductase (NADH) (n-C18:1) (EC 1.3.1.9), no gene assigned.
- H2O + Octadecanoyl-ACP -> H+ + ACP + ocdca in the cytosol. fatty-acyl-ACP hydrolase (EC 3.1.2.14), no gene assigned.

Subsystem: cis-vaccenate biosynthesis